One subsystem of EMBL GEMs Actinoplanes derwentensis DSM 43941, a genome-scale metabolic model of Actinoplanes derwentensis DSM 43941: 3 reactions and 3 genes.
The model file names no subsystems; reactions are grouped by the subsystem or pathway that their identifiers have in BiGG, VMH, KEGG or MetaCyc, so a group may be only a fragment of its pathway.

1. DCTP deaminase, EC 3.5.4.13
   CTP + H+ + H2O => Ammonium + UTP  (cytosol)
   Genes: WP_092550076.1

2. ITP:cytidine 5'-phosphotransferase, EC 2.7.1.48
   Cytidine + ITP => CMP + H+ + IDP  (cytosol)
   Genes: WP_092541112.1 or WP_092556899.1

3. Uridine kinase (ITP:Uridine), EC 2.7.1.48
   ITP + Uridine => H+ + IDP + UMP  (cytosol)
   Genes: WP_092541112.1 or WP_092556899.1

Genes: WP_092550076.1, WP_092541112.1, WP_092556899.1

Subsystem: Pyrimidine metabolism